L-lysine degradation via saccharopine pathway in Todus mexicanus

Class: Amino-acid degradation. Proteins placed by automatic annotation (unreviewed entries).

Other members. Genes: Dlst (TODMEX_R06971, A0A851DJB8)
